Organism: Polynucleobacter cosmopolitanus. Proteins placed by automatic annotation (unreviewed entries).

Sub-pathway: 2-hydroxy-3-oxobutyl phosphate from D-ribulose 5-phosphate
Step 1 of 1: 3,4-dihydroxy-2-butanone-4-phosphate synthase (EC 4.1.99.12). Genes: ribB (AOC33_03905, A0A229FXE2)
  D-ribulose 5-phosphate = (2S)-2-hydroxy-3-oxobutyl phosphate + formate + H(+) [RHEA:18457]

Sub-pathway: 5-amino-6-(D-ribitylamino)uracil from GTP
Step 2 of 4: diaminohydroxyphosphoribosylaminopyrimidine deaminase (EC 3.5.4.26); 5-amino-6-(5-phosphoribosylamino)uracil reductase (EC 1.1.1.193). Genes: ribD (AOC33_03915, A0A229FX65)
  2,5-diamino-6-hydroxy-4-(5-phosphoribosylamino)-pyrimidine + H2O + H(+) = 5-amino-6-(5-phospho-D-ribosylamino)uracil + NH4(+) [RHEA:21868]
  5-amino-6-(5-phospho-D-ribitylamino)uracil + NADP(+) = 5-amino-6-(5-phospho-D-ribosylamino)uracil + NADPH + H(+) [RHEA:17845]

Sub-pathway: riboflavin from 2-hydroxy-3-oxobutyl phosphate and 5-amino-6-(D-ribitylamino)uracil
Step 1 of 2: 6,7-dimethyl-8-ribityllumazine synthase (EC 2.5.1.78). Genes: ribH (AOC33_03900, A0A229FW48)
  (2S)-2-hydroxy-3-oxobutyl phosphate + 5-amino-6-(D-ribitylamino)uracil = 6,7-dimethyl-8-(1-D-ribityl)lumazine + phosphate + 2 H2O + H(+) [RHEA:26152]

Pathway: riboflavin biosynthesis (cofactor biosynthesis) in Polynucleobacter cosmopolitanus.
